L-homocysteine biosynthesis in Legionella worsleiensis

Class: Amino-acid biosynthesis. Proteins placed by automatic annotation (unreviewed entries).

Sub-pathway: L-homocysteine from S-adenosyl-L-homocysteine
Step 1 of 1: adenosylhomocysteinase (EC 3.13.2.1). Genes: sahH (Lwor_0800, A0A0W1AJG1)
  S-adenosyl-L-homocysteine + H2O = L-homocysteine + adenosine [RHEA:21708]
